fatty acid elongation -- saturated

Organism: Pseudomonas fluorescens SBW25
Source: PFLU216595Cyc 22.5 (computationally predicted pathway/genome database)

Identifier: FASYN-ELONG-PWY
Pathway class: Fatty Acid Biosynthesis
Evidence: computational

Reactions in order:
1. a 2,3,4-saturated fatty acyl-[acp] + a malonyl-[acp] + H+ => a 3-oxoacyl-[acp] + CO2 + a soluble [acyl-carrier protein] (EC 2.3.1.179, 2.3.1.41, 2.3.1.85, 2.3.1.86; 3-OXOACYL-ACP-SYNTH-RXN)
   enzyme: beta-ketoacyl-ACP synthase II, encoded by PFLU_RS02075
   enzyme: beta-ketoacyl-[acyl-carrier-protein] synthase II, encoded by fabF (PFLU_RS23045)
   enzyme: beta-ketoacyl-[acyl-carrier-protein] synthase I, encoded by PFLU_RS09030
2. a 3-oxoacyl-[acp] + NADPH + H+ => a (3R)-3-hydroxyacyl-[acyl-carrier protein] + NADP+ (EC 2.3.1.86, 2.3.1.85, 1.1.1.100; 3-OXOACYL-ACP-REDUCT-RXN)
   enzyme: beta-ketoacyl-ACP reductase, encoded by PFLU_RS02080, fabG (PFLU_RS23055)
   enzyme: 3-oxoacyl-ACP reductase, encoded by PFLU_RS15565, PFLU_RS05340, PFLU_RS03220, PFLU_RS20810
   enzyme: 3-oxoacyl-[acyl-carrier-protein] reductase FabG, encoded by PFLU_RS22760
   enzyme: 3-ketoacyl-ACP reductase, encoded by PFLU_RS15990
   enzyme: beta-oxoacyl-ACP reductase, encoded by PFLU_RS17200
3. a (3R)-3-hydroxyacyl-[acyl-carrier protein] => a trans-2-enoyl-[acyl-carrier protein] + H2O (EC 2.3.1.86, 2.3.1.85, 4.2.1.59; 3-HYDROXYDECANOYL-ACP-DEHYDR-RXN)
   enzyme: beta-hydroxydecanoyl-ACP dehydratase, encoded by fabA (PFLU_RS09035)
4. a trans-2-enoyl-[acyl-carrier protein] + NADH + H+ => a 2,3,4-saturated fatty acyl-[acp] + NAD+ (EC 1.3.1.9; ENOYL-ACP-REDUCT-NADH-RXN)
   enzyme: 2,3,4-saturated fatty acyl-[acp]:NAD+ oxidoreductase, encoded by fabG (PFLU_RS23055); evidence: computational, PMID 15189570
5. NADPH + a trans-2-enoyl-[acyl-carrier protein] + H+ => a 2,3,4-saturated fatty acyl-[acp] + NADP+ (EC 1.3.1.39, 1.3.1.104, 2.3.1.86, 2.3.1.85, 1.3.1.10; ENOYL-ACP-REDUCT-NADPH-RXN)
   enzyme: 2,3,4-saturated-fatty-acid-[acp] reductase, encoded by PFLU_RS03220; evidence: computational, PMID 15189570
   follows step 3

Genes (13): PFLU_RS02075, fabF, PFLU_RS09030, PFLU_RS02080, fabG, PFLU_RS15565, PFLU_RS05340, PFLU_RS03220, PFLU_RS22760, PFLU_RS20810, PFLU_RS15990, PFLU_RS17200, fabA
